7,8-dihydroneopterin triphosphate biosynthesis in Mycobacterium shigaense

Class: Cofactor biosynthesis. Proteins placed by automatic annotation (unreviewed entries).

Sub-pathway: 7,8-dihydroneopterin triphosphate from GTP
Step 1 of 1: GTP cyclohydrolase I (EC 3.5.4.16). Genes: folE (MSG_04607, A0A1Z4EP59)
  GTP + H2O = 7,8-dihydroneopterin 3'-triphosphate + formate + H(+) [RHEA:17473]
